MapMan bin: Carbohydrate metabolism > plastidial glycolysis > fructose-1,6-bisphosphate aldolase
Species: Arabidopsis thaliana
Database: MapMan bin assignment (PLAZA 5.0)
Identifier: 3.12.2
Parent bin: Carbohydrate metabolism > plastidial glycolysis

Genes assigned to this bin (3):
- FBA2 (fructose-bisphosphate aldolase 2)
- FBA1 (fructose-bisphosphate aldolase 1)
- PDE345 (Aldolase superfamily protein)
